Roseitalea-porphyridii (paromita98/RECONSTRUCTION-OF-GENOME-SCALE-METABOLIC-MODEL): UTP and CTP de novo biosynthesis
Organism: Roseitalea porphyridii
17 reactions and 4 genes.

reaction | equation | compartment | EC | gene rule | PMID
ATP:2'-deoxy-5-hydroxymethylcytidine-5'-diphosphate phosphotransferase | ATP + 2'-Deoxy-5-hydroxymethylcytidine-5'-diphosphate ⇌ ADP + 2'-Deoxy-5-hydroxymethylcytidine-5'-triphosphate | cytosol | 2.7.4.6 | NZ_CP036532_1_1356073_1356492 | -
ATP:UDP phosphotransferase | ATP + UDP ⇌ ADP + UTP | cytosol | 2.7.4.6 | NZ_CP036532_1_1356073_1356492 | -
UTP:ammonia ligase(ADP-forming) | NH3 + ATP + UTP → Phosphate + 2 H+ + ADP + CTP | cytosol | 6.3.4.2 | NZ_CP036532_1_1956118_1954496 | -
ATP:CDP phosphotransferase | ATP + CDP ⇌ ADP + CTP | cytosol | 2.7.4.6 | NZ_CP036532_1_1356073_1356492 | -
UTP:L-glutamine amido-ligase (ADP-forming) | H2O + ATP + L-Glutamine + UTP → Phosphate + 2 H+ + ADP + L-Glutamate + CTP | cytosol | 6.3.4.2 | NZ_CP036532_1_1956118_1954496 | -
ATP:UMP phosphotransferase | H+ + ATP + UMP ⇌ ADP + UDP | cytosol | 2.7.4.22, 2.7.4.14, 2.7.4.5 | NZ_CP036532_1_1780607_1781320 | -
ATP:GDP phosphotransferase | ATP + GDP ⇌ ADP + GTP | cytosol | 2.7.4.6 | NZ_CP036532_1_1356073_1356492 | -
ATP:nucleoside-diphosphate phosphotransferase | ATP + NDP ⇌ ADP + NTP | cytosol | 2.7.4.6 | NZ_CP036532_1_1356073_1356492 | -
ATP:CMP phosphotransferase | H+ + ATP + CMP → ADP + CDP | cytosol | 2.7.4.14, 2.7.4.25 | NZ_CP036532_1_1780607_1781320 or NZ_CP036532_1_3103479_3102850 | -
ATP:IDP phosphotransferase | ATP + IDP ⇌ ADP + ITP | cytosol | 2.7.4.6 | NZ_CP036532_1_1356073_1356492 | -
ATP:dADP phosphotransferase | ATP + dADP ⇌ ADP + dATP | cytosol | 2.7.4.6 | NZ_CP036532_1_1356073_1356492 | -
ATP:dCMP phosphotransferase | H+ + ATP + dCMP ⇌ ADP + dCDP | cytosol | 2.7.4.14, 2.7.4.25 | NZ_CP036532_1_1780607_1781320 or NZ_CP036532_1_3103479_3102850 | -
ATP:dCDP phosphotransferase | ATP + dCDP ⇌ ADP + dCTP | cytosol | 2.7.4.6 | NZ_CP036532_1_1356073_1356492 | -
ATP:dGDP phosphotransferase | ATP + dGDP ⇌ ADP + dGTP | cytosol | 2.7.4.6 | NZ_CP036532_1_1356073_1356492 | -
ATP:dTDP phosphotransferase | ATP + dTDP ⇌ ADP + TTP | cytosol | 2.7.4.6 | NZ_CP036532_1_1356073_1356492 | -
ATP:dUDP phosphotransferase | ATP + dUDP ⇌ ADP + dUTP | cytosol | 2.7.4.6 | NZ_CP036532_1_1356073_1356492 | -
ATP:dIDP phosphotransferase | ATP + dIDP ⇌ ADP + dITP | cytosol | 2.7.4.6 | NZ_CP036532_1_1356073_1356492 | -

Genes: NZ_CP036532_1_1356073_1356492, NZ_CP036532_1_1780607_1781320, NZ_CP036532_1_3103479_3102850, NZ_CP036532_1_1956118_1954496